L-cysteine biosynthesis in Meridianimarinicoccus roseus

Class: Amino-acid biosynthesis. Proteins placed by automatic annotation (unreviewed entries).

Sub-pathway: L-cysteine from L-serine
Step 1 of 2: serine O-acetyltransferase (EC 2.3.1.30). Genes: cysE (DKT77_08880, A0A2V2LIW9)
  L-serine + acetyl-CoA = O-acetyl-L-serine + CoA [RHEA:24560]
